1192864.20 (emmamglass/ProbioticsAndWomensHealth): Pantothenate and CoA biosynthesis
Organism: Leptospira mayottensis 200901116
14 reactions and 17 genes.
The model file names no subsystems; reactions are grouped by the subsystem or pathway that their identifiers have in BiGG, VMH, KEGG or MetaCyc, so a group may be only a fragment of its pathway.
Gene identifiers with a prefix, such as lmay:DPV73_02675, appear to be sequence matches in KEGG and can belong to other species.

- Pantetheine + ATP ⇌ Phosphopantetheine + ADP + H+ in the cytosol. ATP:pantothenate 4'-phosphotransferase (EC 2.7.1.33, 2.7.1.34), encoded by lmay:DPV73_02675.
- ATP + Phosphopantetheine → PPi + Dephospho-CoA in the cytosol. Pantetheine-Phosphate Adenylyltransferase (EC 2.7.7.3), encoded by lmay:DPV73_06165.
- Dephospho-CoA + ATP → ADP + CoA + H+ in the cytosol. Dephospho-Coa Kinase (EC 2.7.1.24), encoded by amo:Anamo_1411 or lmay:DPV73_08980.
- H2O + Dephospho-CoA ⇌ AMP + 2 H+ + Phosphopantetheine in the cytosol. Dephospho-CoA nucleotidohydrolase (EC 3.6.1.9), encoded by bsun:A4G13_10170.
- PAN + ATP ⇌ 4-phosphopantothenate + ADP + H+ in the cytosol. ATP:pantothenate 4'-phosphotransferase (EC 2.7.1.33), encoded by lmay:DPV73_02675.
- 4-phosphopantothenate + CTP + L-Cysteine → PPi + CMP + 2 H+ + (R)-4'-Phosphopantothenoyl-L-cysteine in the cytosol. (R)-4'-Phosphopantothenate:L-Cysteine Ligase (EC 6.3.2.5), encoded by lmay:DPV73_03190.
- N-Pantothenoylcysteine + ATP ⇌ (R)-4'-Phosphopantothenoyl-L-cysteine + ADP + H+ in the cytosol. ATP:pantothenate 4'-phosphotransferase (EC 2.7.1.33), encoded by lmay:DPV73_02675.
- (R)-4'-Phosphopantothenoyl-L-cysteine + H+ → CO2 + Phosphopantetheine in the cytosol. N-[(R)-4'-Phosphopantothenoyl]-L-cysteine carboxy-lyase (EC 4.1.1.36), encoded by lmay:DPV73_03185.
- 2 Pyruvate + H+ → CO2 + ALCTT in the cytosol. Acetolactate Synthase (EC 2.2.1.6), encoded by lmay:DPV73_11920 or lmay:DPV73_11915 or rub:GBA63_11955.
- ALCTT + NADPH + H+ ⇌ 2,3-Dihydroxy-isovalerate + NADP in the cytosol. 2,3-Dihydroxy-3-Methylbutanoate:Nadp+ Oxidoreductase (Isomerizing) (EC 1.1.1.86), encoded by lmay:DPV73_05980.
- 2,3-Dihydroxy-isovalerate → H2O + 3-Methyl-2-oxobutanoate in the cytosol. 2,3-Dihydroxy-3-methylbutanoate hydro-lyase (EC 4.2.1.9), encoded by lmay:DPV73_10980.
- 3-Methyl-2-oxobutanoate + H2O + 5-10-Methylenetetrahydrofolate ⇌ Tetrahydrofolate + 2-Dehydropantoate in the cytosol. 3-CH3-2-OXOBUTANOATE-OH-CH3-XFER-RXN (EC 2.1.2.11), encoded by lmay:DPV73_03435.
- Pantoate + NADP ⇌ NADPH + H+ + 2-Dehydropantoate in the cytosol. (R)-Pantoate:NADP+ 2-oxidoreductase (EC 1.1.1.169), encoded by lmay:DPV73_13905 or lmay:DPV73_04115 or sdz:Asd1617_00381.
- apo-ACP + CoA ⇌ Adenosine 3-5-bisphosphate + ACP in the cytosol. CoA:apo-[acyl-carrier-protein] pantetheinephosphotransferase (EC 2.7.8.-, 2.7.8.7), encoded by lmay:DPV73_10580.